A KEGG organism pathway
Organism: Petromyzon marinus (sea lamprey) (Eukaryotes > Animals > other Vertebrates > Jawless fishes)
Projected from a reference pathway through KEGG orthologs, so not all of it need apply to this organism.

[Interactions and regulation (reference wiring, genes placed by orthology)]
- MAP2K1/116953551 [MAP2K1] activates MAPK1/116958119 [ERK] by phosphorylation.
- MAPK1/116958119 [ERK] activates PLA2G4F/PLA2G4A.
- 116939804 [VEGFA] group (116939804 [VEGFA], 116947201 [VEGFA], 116953970 [VEGFA], 116947813 [VEGFA], 116948274 [VEGFA], 116943313 [VEGFA]) activates FLT1.
- FLT1 activates 116945727 [PLCG1]/116954188 [PLCG1]/116957023 [PLCG1], 116946622 [PTK2]/116941705 [PTK2], 116950087 [PXN], CDC42 and PIK3CD/PIK3CA/116948911 [PIK3R1_2_3].
- 116945727 [PLCG1]/116954188 [PLCG1]/116957023 [PLCG1] activates 116940267 [PPP3C] group (116940267 [PPP3C], 116956842 [PPP3C], 116939637 [PPP3R], 116947277 [PPP3R], 116954006 [PPP3R], 116948440 [PPP3R]) and PLA2G4F/PLA2G4A via Calcium cation.
- 116945727 [PLCG1]/116954188 [PLCG1]/116957023 [PLCG1] activates 103091824 [PRKCA]/116951511 [PRKCA] via Diacylglycerol.
- 103091824 [PRKCA]/116951511 [PRKCA] activates SPHK2 by phosphorylation.
- SPHK2 acts indirectly on 116945466 [HRAS]/116956509 [KRAS].
- PIK3CD/PIK3CA/116948911 [PIK3R1_2_3] activates 116954167 [RAC1] group (116954167 [RAC1], 116950519 [RAC1], 116950520 [RAC1], 116949553 [RAC1]) and 116939763 [AKT]/116953865 [AKT] via Phosphatidylinositol-3,4,5-trisphosphate.
- 116939763 [AKT]/116953865 [AKT] inhibits CASP9 by phosphorylation.
- CDC42 activates 116942345 [P38]/116942346 [P38]/116951238 [P38].
- 116942345 [P38]/116942346 [P38]/116951238 [P38] activates 116947452 [MAPKAPK2]/116942411 [MAPKAPK2]/116949410 [MAPKAPK2] by phosphorylation.
- 116947452 [MAPKAPK2]/116942411 [MAPKAPK2]/116949410 [MAPKAPK2] activates HSPB1 by phosphorylation.

[Genes]
- 116939804: vascular endothelial growth factor A-like [K05448]
- 116947201: vascular endothelial growth factor A-like isoform X1 [K05448]
- 116953970: vascular endothelial growth factor A-like [K05448]
- 116947813: vascular endothelial growth factor A-like isoform X1 [K05448]
- 116948274: vascular endothelial growth factor A-like isoform X1 [K05448]
- 116943313: vascular endothelial growth factor A-like isoform X1 [K05448]
- FLT1 (116943574): vascular endothelial growth factor receptor 1 isoform X1 [K05098; EC 2.7.10.1]
- 116945727: 1-phosphatidylinositol 4,5-bisphosphate phosphodiesterase gamma-1-like [K01116; EC 3.1.4.11]
- 116954188: LOW QUALITY PROTEIN: 1-phosphatidylinositol 4,5-bisphosphate phosphodiesterase gamma-1-like [K01116; EC 3.1.4.11]
- 116957023: 1-phosphatidylinositol 4,5-bisphosphate phosphodiesterase gamma-1-like [K01116; EC 3.1.4.11]
- 103091824: protein kinase C alpha type isoform X1 [K02677; EC 2.7.11.13]
- 116951511: protein kinase C alpha type-like [K02677; EC 2.7.11.13]
- SPHK2 (116955083): sphingosine kinase 2 [K04718; EC 2.7.1.91]
- 116945466: GTPase HRas-like [K02833]
- 116956509: GTPase HRas [K07827]
- 116953551: dual specificity mitogen-activated protein kinase kinase 1-like [K04368; EC 2.7.12.2]
- MAP2K1 (116939688): dual specificity mitogen-activated protein kinase kinase 1 [K04369; EC 2.7.12.2]
- 116958119: mitogen-activated protein kinase 1-like isoform X1 [K04371; EC 2.7.11.24]
- MAPK1 (116939125): mitogen-activated protein kinase 1 [K04371; EC 2.7.11.24]
- PLA2G4F (116941294): cytosolic phospholipase A2 zeta [K16342; EC 3.1.1.4]
- PLA2G4A (116944815): cytosolic phospholipase A2 [K16342; EC 3.1.1.4]
- 116940267: serine/threonine-protein phosphatase 2B catalytic subunit alpha isoform-like isoform X1 [K04348; EC 3.1.3.16]
- 116956842: serine/threonine-protein phosphatase 2B catalytic subunit alpha isoform-like [K04348; EC 3.1.3.16]
- 116939637: calcineurin subunit B type 1 [K06268]
- 116947277: calcineurin subunit B type 1-like [K06268]
- 116954006: calcineurin subunit B type 1-like [K06268]
- 116948440: calcineurin subunit B type 1-like [K06268]
- 103091789: prostaglandin G/H synthase 2 [K11987; EC 1.14.99.1]
- 116944816: prostaglandin G/H synthase 2-like [K11987; EC 1.14.99.1]
- 116946622: focal adhesion kinase 1-like isoform X1 [K05725; EC 2.7.10.2]
- 116941705: focal adhesion kinase 1-like [K05725; EC 2.7.10.2]
- 116950087: paxillin-like isoform X1 [K05760]
- CDC42 (116950509): cell division control protein 42 homolog [K04393]
- 116942345: mitogen-activated protein kinase 14-like isoform X1 [K04441; EC 2.7.11.24]
- 116942346: mitogen-activated protein kinase 12-like [K04441; EC 2.7.11.24]
- 116951238: mitogen-activated protein kinase 14-like [K04441; EC 2.7.11.24]
- 116947452: LOW QUALITY PROTEIN: MAP kinase-activated protein kinase 2-like [K04443; EC 2.7.11.1]
- 116942411: MAP kinase-activated protein kinase 2-like [K04443; EC 2.7.11.1]
- 116949410: MAP kinase-activated protein kinase 2-like [K04443; EC 2.7.11.1]
- HSPB1 (116936893): heat shock protein beta-1 [K04455]
- PIK3CD (116946949): phosphatidylinositol 4,5-bisphosphate 3-kinase catalytic subunit delta isoform [K00922; EC 2.7.1.153]
- PIK3CA (116938000): phosphatidylinositol 4,5-bisphosphate 3-kinase catalytic subunit alpha isoform [K00922; EC 2.7.1.153]
- 116948911: phosphatidylinositol 3-kinase regulatory subunit gamma-like isoform X1 [K02649]
- 116954167: ras-related C3 botulinum toxin substrate 1-like isoform X1 [K04392]
- 116950519: ras-related C3 botulinum toxin substrate 1 isoform X1 [K04392]
- 116950520: ras-related C3 botulinum toxin substrate 1-like [K04392]
- 116949553: ras-related C3 botulinum toxin substrate 1-like isoform X1 [K04392]
- 116939763: RAC-alpha serine/threonine-protein kinase [K04456; EC 2.7.11.1]
- 116953865: RAC-alpha serine/threonine-protein kinase-like [K04456; EC 2.7.11.1]
- CASP9 (116946970): caspase-9 [K04399; EC 3.4.22.62]

[Compounds on the reference map, across all species]
Calcium cation; Diacylglycerol; Nitric oxide; D-myo-Inositol 1,4,5-trisphosphate; Prostaglandin I2; Phosphatidylinositol-3,4,5-trisphosphate

The pathway described above: VEGF signaling pathway - Petromyzon marinus (sea lamprey)
KEGG pathway pmrn04370
Class: Environmental Information Processing > Signal transduction

There is now much evidence that VEGFR-2 is the major mediator of VEGF-driven responses in endothelial cells and it is considered to be a crucial signal transducer in both physiologic and pathologic angiogenesis. The binding of VEGF to VEGFR-2 leads to a cascade of different signaling pathways, resulting in the up-regulation of genes involved in mediating the proliferation and migration of endothelial cells and promoting their survival and vascular permeability. For example, the binding of VEGF to VEGFR-2 leads to dimerization of the receptor, followed by intracellular activation of the PLCgamma;PKC-Raf kinase-MEK-mitogen-activated protein kinase (MAPK) pathway and subsequent initiation of DNA synthesis and cell growth, whereas activation of the phosphatidylinositol 3' -kinase (PI3K)-Akt pathway leads to increased endothelial-cell survival. Activation of PI3K, FAK, and p38 MAPK is implicated in cell migration signaling.

[Related pathways]
- Arachidonic acid metabolism; MAPK signaling pathway; Calcium signaling pathway; Focal adhesion
